# Lysine biosynthesis - Methylomicrobium lacus
KEGG pathway mlau00300
Organism: Methylomicrobium lacus (Prokaryotes > Bacteria > other Gammaproteobacteria > Methylomicrobium)
The steps and any description are KEGG's general ones. This genome's genes are matched to them by orthology.
Only part of this genome's gene assignments is listed here.
Class: Metabolism > Amino acid metabolism

Lysine biosynthesis, succinyl-DAP pathway, aspartate => lysine (module M00016, complete in this genome):
(1) L-Aspartate => 4-Phospho-L-aspartate. Reaction R00480.
(2) 4-Phospho-L-aspartate => L-Aspartate 4-semialdehyde. Reaction R02291.
(3) L-Aspartate 4-semialdehyde => (2S,4S)-4-Hydroxy-2,3,4,5-tetrahydrodipicolinate. L-Aspartate 4-semialdehyde + Pyruvate <=> (2S,4S)-4-Hydroxy-2,3,4,5-tetrahydrodipicolinate + H2O (R10147, EC 4.3.3.7). Catalysed by 4-hydroxy-tetrahydrodipicolinate synthase: dapA (ACEPPP_01395).
(4) (2S,4S)-4-Hydroxy-2,3,4,5-tetrahydrodipicolinate => 2,3,4,5-Tetrahydrodipicolinate. 2,3,4,5-Tetrahydrodipicolinate + NAD+ + H2O <=> (2S,4S)-4-Hydroxy-2,3,4,5-tetrahydrodipicolinate + NADH + H+ (R04198, EC 1.17.1.8). Catalysed by 4-hydroxy-tetrahydrodipicolinate reductase: dapB (ACEPPP_01650). Alternatively: 2,3,4,5-Tetrahydrodipicolinate + NADP+ + H2O <=> (2S,4S)-4-Hydroxy-2,3,4,5-tetrahydrodipicolinate + NADPH + H+ (R04199, EC 1.17.1.8). Catalysed by 4-hydroxy-tetrahydrodipicolinate reductase: dapB.
(5) 2,3,4,5-Tetrahydrodipicolinate => N-Succinyl-2-L-amino-6-oxoheptanedioate. Succinyl-CoA + 2,3,4,5-Tetrahydrodipicolinate + H2O <=> CoA + N-Succinyl-2-L-amino-6-oxoheptanedioate (R04365, EC 2.3.1.117). Catalysed by 2,3,4,5-tetrahydropyridine-2,6-dicarboxylate N-succinyltransferase: dapD (ACEPPP_10540).
(6) N-Succinyl-2-L-amino-6-oxoheptanedioate <=> N-Succinyl-LL-2,6-diaminoheptanedioate. N-Succinyl-LL-2,6-diaminoheptanedioate + 2-Oxoglutarate <=> N-Succinyl-2-L-amino-6-oxoheptanedioate + L-Glutamate (R04475, EC 2.6.1.17). Catalysed by N-succinyldiaminopimelate aminotransferase: dapC (ACEPPP_10535).
(7) N-Succinyl-LL-2,6-diaminoheptanedioate => LL-2,6-Diaminoheptanedioate. N-Succinyl-LL-2,6-diaminoheptanedioate + H2O <=> Succinate + LL-2,6-Diaminoheptanedioate (R02734, EC 3.5.1.18). Catalysed by succinyl-diaminopimelate desuccinylase: dapE (ACEPPP_10555).
(8) LL-2,6-Diaminoheptanedioate <=> meso-2,6-Diaminoheptanedioate (R02735, EC 5.1.1.7). Catalysed by diaminopimelate epimerase: dapF (ACEPPP_07165).
(9) meso-2,6-Diaminoheptanedioate => L-Lysine. meso-2,6-Diaminoheptanedioate <=> L-Lysine + CO2 (R00451, EC 4.1.1.20). Catalysed by diaminopimelate decarboxylase: lysA (ACEPPP_07160).

Further reactions:
- UDP-N-acetylmuramoyl-L-alanyl-gamma-D-glutamyl-meso-2,6-diaminopimelate => UDP-N-acetylmuramoyl-L-alanyl-D-glutamyl-6-carboxy-L-lysyl-D-alanyl-D-alanine. ATP + UDP-N-acetylmuramoyl-L-alanyl-gamma-D-glutamyl-meso-2,6-diaminopimelate + D-Alanyl-D-alanine <=> ADP + Orthophosphate + UDP-N-acetylmuramoyl-L-alanyl-D-glutamyl-6-carboxy-L-lysyl-D-alanyl-D-alanine (R04617, EC 6.3.2.10). Catalysed by UDP-N-acetylmuramoyl-tripeptide--D-alanyl-D-alanine ligase: murF (ACEPPP_14150).
- L-Homoserine <=> L-Aspartate 4-semialdehyde. L-Homoserine + NAD+ <=> L-Aspartate 4-semialdehyde + NADH + H+ (R01773, EC 1.1.1.3). Catalysed by homoserine dehydrogenase: ACEPPP_14875.
- L-Homoserine <=> L-Aspartate 4-semialdehyde. L-Homoserine + NADP+ <=> L-Aspartate 4-semialdehyde + NADPH + H+ (R01775, EC 1.1.1.3). Catalysed by homoserine dehydrogenase: ACEPPP_14875.

Modules complete in this genome:
- Lysine biosynthesis, succinyl-DAP pathway, aspartate => lysine (M00016)
